AGORA2 Klebsiella michiganensis 10 5250: Vitamin B12 metabolism
Organism: Klebsiella michiganensis 10 5250
26 reactions and 19 genes.
Reactions are grouped by the subsystem they have in other AGORA2 strains.

1. Cobinamide adenyltransferase (CBIAT), EC 2.5.1.17
   ATP + Cobinamide + H+ ⇌ Adenosyl cobinamide + triphosphate(5-)  (cytoplasm)
   Genes: Klebsiella_michiganensis_10_5250__.RAST.CDS.5089 or Klebsiella_michiganensis_10_5250__.RAST.CDS.953

2. Adenosyl cobinamide kinase (ADOCBIK), EC 2.7.1.156
   Adenosyl cobinamide + ATP → Adenosyl cobinamide phosphate + ADP + H+  (cytoplasm)
   Genes: Klebsiella_michiganensis_10_5250__.RAST.CDS.1436 or Klebsiella_michiganensis_10_5250__.RAST.CDS.2337

3. Adenosyl cobinamide phosphate guanyltransferase (ACBIPGT), EC 2.7.1.156
   Adenosyl cobinamide phosphate + GTP + H+ → Adenosine-GDP-cobinamide + Diphosphate  (cytoplasm)
   Genes: Klebsiella_michiganensis_10_5250__.RAST.CDS.2337 or Klebsiella_michiganensis_10_5250__.RAST.CDS.1436

4. Adenosylcobalamin 5-phosphate synthase (ADOCBLS), EC 3.1.3.73
   Adenosine-GDP-cobinamide + N1-(alpha-D-ribosyl)-5,6-dimethylbenzimidazole → Adenosylcobalamin + GMP + H+  (cytoplasm)
   Genes: Klebsiella_michiganensis_10_5250__.RAST.CDS.1435

5. Adenosyl cobinamide kinase (GTP) (ADOCBIK2), EC 2.7.1.156
   Adenosyl cobinamide + GTP → Adenosyl cobinamide phosphate + GDP + H+  (cytoplasm)
   Genes: Klebsiella_michiganensis_10_5250__.RAST.CDS.2337 or Klebsiella_michiganensis_10_5250__.RAST.CDS.1436

6. NADH cobIIalamin oxidoreductase (CBL2D), EC 1.16.1.4
   2 Cob(I)alamin + H+ + NAD+ ⇌ 2 Cob(II)alamin + NADH  (cytoplasm)
   Genes: Klebsiella_michiganensis_10_5250__.RAST.CDS.2374

7. precorrin-8X methylmutase (CPC8MM), EC 5.4.1.2
   cobalt-precorrin 8 ⇌ Cobyrinate  (cytoplasm)
   Genes: Klebsiella_michiganensis_10_5250__.RAST.CDS.2352

8. Oxygen Independent coproporphyrinogen-III oxidase (CPPPGO2), EC 1.3.99.22
   2 S-Adenosyl-L-methionine + Coproporphyrinogen III → 2 CO2 + 2 5-Deoxyadenosine + 2 L-methionine + Protoporphyrinogen IX  (cytoplasm)
   Genes: Klebsiella_michiganensis_10_5250__.RAST.CDS.3449

9. protoporphyrinogen oxidase (anaerobic) (PPPGO3), EC 1.3.3.4
   3 Fumarate + Protoporphyrinogen IX → Protoporphyrin + 3 Succinate  (cytoplasm)
   Genes: Klebsiella_michiganensis_10_5250__.RAST.CDS.3643

10. cob(I)yrinic acid a,c-diamide adenosyltransferase (CYRDAAT), EC 2.5.1.17
   ATP + Cob(I)yrinate a,c diamide + H+ → Adenosyl cobyrinate diamide + triphosphate(5-)  (cytoplasm)
   Genes: Klebsiella_michiganensis_10_5250__.RAST.CDS.953 or Klebsiella_michiganensis_10_5250__.RAST.CDS.5089

11. adenosylcobyric acid synthase (glutamine-hydrolysing) (ADCYRS), EC 6.3.5.10
   Adenosyl cobyrinate diamide + 4 ATP + 4 L-glutamine + 4 H2O → adenosyl-cobyric acid + 4 ADP + 4 L-glutamate + 4 H+ + 4 phosphate  (cytoplasm)
   Genes: Klebsiella_michiganensis_10_5250__.RAST.CDS.2338

12. adenosylcobinamide-phosphate synthase (ADCPS1), EC 6.3.1.10
   adenosyl-cobyric acid + 1-Aminopropan-2-ol + ATP → Adenosyl cobinamide + ADP + H+ + phosphate  (cytoplasm)
   Genes: Klebsiella_michiganensis_10_5250__.RAST.CDS.2353

13. adenosylcobinamide-phosphate synthase (ADCPS2), EC 6.3.1.10
   adenosyl-cobyric acid + D-1-Aminopropan-2-ol O-phosphate + ATP → Adenosyl cobinamide phosphate + ADP + H+ + phosphate  (cytoplasm)
   Genes: Klebsiella_michiganensis_10_5250__.RAST.CDS.2353

14. precorrin-3B C17-methyltransferase (PC17M), EC 2.1.1.131
   S-Adenosyl-L-methionine + Precorrin 3B → S-Adenosyl-L-homocysteine + 3 H+ + Precorrin 4  (cytoplasm)
   Genes: Klebsiella_michiganensis_10_5250__.RAST.CDS.2346

15. S adenosyl L methionine precorrin 1 C methyltransferase (P1CM)
   S-Adenosyl-L-methionine + Precorrin 1 ⇌ S-Adenosyl-L-homocysteine + dihydrosirohydrochlorin  (cytoplasm)
   Genes: Klebsiella_michiganensis_10_5250__.RAST.CDS.2981 or Klebsiella_michiganensis_10_5250__.RAST.CDS.2283

16. S adenosyl L methionine uroporphyrinogen III C methyltransferase (UPP3MT3)
   S-Adenosyl-L-methionine + Uroporphyrinogen III ⇌ S-Adenosyl-L-homocysteine + H+ + Precorrin 1  (cytoplasm)
   Genes: Klebsiella_michiganensis_10_5250__.RAST.CDS.2981 or Klebsiella_michiganensis_10_5250__.RAST.CDS.2283

17. precorrin-2 C20-methyltransferase (PC20M), EC 2.1.1.130
   S-Adenosyl-L-methionine + dihydrosirohydrochlorin → S-Adenosyl-L-homocysteine + H+ + Precorrin 3 A  (cytoplasm)
   Genes: Klebsiella_michiganensis_10_5250__.RAST.CDS.2343

18. precorrin-4 C11-methyltransferase (PC11M), EC 2.1.1.133
   S-Adenosyl-L-methionine + Precorrin 4 → S-Adenosyl-L-homocysteine + H+ + Precorrin 5  (cytoplasm)
   Genes: Klebsiella_michiganensis_10_5250__.RAST.CDS.2348

19. precorrin-8X methylmutase (PC8XM), EC 5.4.1.2
   H+ + Precorrin 8 → Hydrogenobyrinate  (cytoplasm)
   Genes: Klebsiella_michiganensis_10_5250__.RAST.CDS.2352

20. alpha-ribazole 5-phosphate phosphatase (RZ5PP), EC 3.1.3.-
   N1-(5-Phospho-alpha-D-ribosyl)-5,6-dimethylbenzimidazole + H2O → phosphate + N1-(alpha-D-ribosyl)-5,6-dimethylbenzimidazole  (cytoplasm)
   Genes: Klebsiella_michiganensis_10_5250__.RAST.CDS.5006

21. sirohydrochlorin cobaltochelatase, irreversible (SHCHCC2), EC 4.99.1.3
   Co2+ + sirohydrochlorin → cobalt-precorrin 2 + H+  (cytoplasm)
   Genes: Klebsiella_michiganensis_10_5250__.RAST.CDS.2344

22. precorrin-2 C20-methyltransferase (CPC2MT), EC 2.1.1.130
   S-Adenosyl-L-methionine + cobalt-precorrin 2 → S-Adenosyl-L-homocysteine + cobalt-precorrin 3 + H+  (cytoplasm)
   Genes: Klebsiella_michiganensis_10_5250__.RAST.CDS.2343

23. precorrin-3B C17-methyltransferase (CPC3MT), EC 2.1.1.131
   S-Adenosyl-L-methionine + cobalt-precorrin 3 → S-Adenosyl-L-homocysteine + cobalt-precorrin 4  (cytoplasm)
   Genes: Klebsiella_michiganensis_10_5250__.RAST.CDS.2346

24. precorrin-4 C11-methyltransferase (CPC4MT), EC 2.1.1.133
   S-Adenosyl-L-methionine + cobalt-precorrin 4 → S-Adenosyl-L-homocysteine + cobalt-precorrin 5 + H+  (cytoplasm)
   Genes: Klebsiella_michiganensis_10_5250__.RAST.CDS.2348

25. sirohydrochlorin ferrochelatase (SHCHF), EC 2.1.1.107, 1.3.1.76, 4.99.1.4
   Fe2+ + sirohydrochlorin → 3 H+ + Siroheme  (cytoplasm)
   Genes: Klebsiella_michiganensis_10_5250__.RAST.CDS.2981 or Klebsiella_michiganensis_10_5250__.RAST.CDS.2283 or Klebsiella_michiganensis_10_5250__.RAST.CDS.2344

26. threonine-phosphate decarboxylase (THRPD), EC 4.1.1.81
   H+ + L-Threonine O-3-phosphate → D-1-Aminopropan-2-ol O-phosphate + CO2  (cytoplasm)
   Genes: Klebsiella_michiganensis_10_5250__.RAST.CDS.2381